One subsystem of AGORA2 Escherichia coli ERR2221222, a genome-scale metabolic model of Escherichia coli ERR2221222, version 2.01: 3 reactions.

1. 7-alpha-hydroxysteroid dehydrogenase
   Cholate + NAD+ <=> 3alpha,12alpha-Dihydroxy-7-oxo-5beta-cholanate + H+ + NADH  (cytosol)

2. 7-alpha hydroxysteroid dehydrogenase, NAD+ dependent, cholate specific, periplasmatic
   Cholate [periplasm] + NAD+ [cytosol] <=> 3alpha,12alpha-Dihydroxy-7-oxo-5beta-cholanate [periplasm] + H+ [cytosol] + NADH [cytosol]

3. 7-alpha hydroxysteroid dehydrogenase, NAD+ dependent, chenodeoxycholate specific, periplasmatic
   chenodeoxycholate [periplasm] + NAD+ [cytosol] <=> 7-Dehydrochenodeoxycholate [periplasm] + H+ [cytosol] + NADH [cytosol]

Subsystem: Bile acid metabolism